Bile acid metabolism in Streptococcus parauberis KRS 02109
Subsystem of AGORA2 Streptococcus parauberis KRS 02109, a genome-scale metabolic model of Streptococcus parauberis KRS 02109, version 2.01. It holds 4 reactions and 14 genes.

1. 7alpha,12alpha-dihydroxy-3-oxochol-4-enoate hydro-lyase
   7alpha,12alpha-Dihydroxy-3-oxochol-4-enoate <-> H2O + 12alpha-Hydroxy-3-oxochola-4,6-dienoate  (cytosol)
   Genes: WP_003104921.1

2. Glycodeoxycholate hydrolysis by bile salt hydrolase (EC 3.5.1.24)
   Glycodeoxycholic Acid + H2O -> deoxycholic acid + Glycine + H+  (extracellular space)
   Genes: WP_003103465.1 or WP_003106551.1 or SPJ2_RS05990 or SPJ2_RS05480 or WP_003106765.1 or WP_004234209.1 or WP_003107370.1 or SPJ2_RS02740 or SPJ2_RS01905

3. rxn03289
   3alpha,7alpha,12alpha,24-Tetrahydroxy-5beta-cholestanoyl-CoA + NAD+ <-> 3alpha,7alpha,12alpha-trihydroxy-24-oxo-5beta-cholestan-26-oyl-CoA(4-) + H+ + NADH  (cytosol)
   Genes: SPJ2_RS04655 or SPJ2_RS09815 or WP_003107198.1 or SPJ2_RS09800

4. Taurodeoxycholate hydrolysis by bile salt hydrolase (EC 3.5.1.24)
   H2O + Taurodeoxycholic acid -> deoxycholic acid + Taurine  (extracellular space)
   Genes: SPJ2_RS01905 or SPJ2_RS02740 or WP_003106765.1 or WP_004234209.1 or WP_003107370.1 or WP_003103465.1 or WP_003106551.1 or SPJ2_RS05480 or SPJ2_RS05990

Genes: WP_003104921.1, WP_003103465.1, WP_003106551.1, SPJ2_RS05990, SPJ2_RS05480, WP_003106765.1, WP_004234209.1, WP_003107370.1, SPJ2_RS02740, SPJ2_RS01905, SPJ2_RS04655, SPJ2_RS09815, WP_003107198.1, SPJ2_RS09800